Tetrahydrofolate biosynthesis in Bordetella trematum

Class: Cofactor biosynthesis. Proteins placed by automatic annotation (unreviewed entries).

Sub-pathway: 2-amino-4-hydroxy-6-hydroxymethyl-7,8-dihydropteridine diphosphate from 7,8-dihydroneopterin triphosphate
Step 3 of 4: dihydroneopterin aldolase (EC 4.1.2.25). Genes: folB (SAMEA3906487_00942, A0A157MBD4)
  7,8-dihydroneopterin = 6-hydroxymethyl-7,8-dihydropterin + glycolaldehyde [RHEA:10540]

Sub-pathway: 7,8-dihydrofolate from 2-amino-4-hydroxy-6-hydroxymethyl-7,8-dihydropteridine diphosphate and 4-aminobenzoate
Step 2 of 2: tetrahydrofolate synthase (EC 6.3.2.17); dihydrofolate synthase (EC 6.3.2.12). Genes: dedC (SAMEA3906487_03425, A0A157SQR0)
  (6S)-5,6,7,8-tetrahydrofolyl-(gamma-L-Glu)(n) + L-glutamate + ATP = (6S)-5,6,7,8-tetrahydrofolyl-(gamma-L-Glu)(n+1) + ADP + phosphate + H(+) [RHEA:10580]
  7,8-dihydropteroate + L-glutamate + ATP = 7,8-dihydrofolate + ADP + phosphate + H(+) [RHEA:23584]
  10-formyltetrahydrofolyl-(gamma-L-Glu)(n) + L-glutamate + ATP = 10-formyltetrahydrofolyl-(gamma-L-Glu)(n+1) + ADP + phosphate + H(+) [RHEA:51904]
  (6R)-5,10-methylenetetrahydrofolyl-(gamma-L-Glu)(n) + L-glutamate + ATP = (6R)-5,10-methylenetetrahydrofolyl-(gamma-L-Glu)(n+1) + ADP + phosphate + H(+) [RHEA:51912]

Sub-pathway: 5,6,7,8-tetrahydrofolate from 7,8-dihydrofolate
Step 1 of 1: dihydrofolate reductase (EC 1.5.1.3). Genes: folA (SAMEA3906487_01795, A0A157QML4)
  (6S)-5,6,7,8-tetrahydrofolate + NADP(+) = 7,8-dihydrofolate + NADPH + H(+) [RHEA:15009]

Not placed at a step:
Other members. Genes: folK (SAMEA3906487_00430, A0A157RKC7)
